MapMan bin: Lipid metabolism > fatty acid biosynthesis > citrate shuttle > MPC pyruvate carrier complex
Species: Oryza brachyantha
Database: MapMan bin assignment (PLAZA 5.0)
Identifier: 5.1.1.5
Parent bin: Lipid metabolism > fatty acid biosynthesis > citrate shuttle
Child terms with annotated genes: Lipid metabolism > fatty acid biosynthesis > citrate shuttle > MPC pyruvate carrier complex > component MPC1 (2); Lipid metabolism > fatty acid biosynthesis > citrate shuttle > MPC pyruvate carrier complex > component MPC2 (3)

Lipid metabolism > fatty acid biosynthesis > citrate shuttle > MPC pyruvate carrier complex > component MPC1 (2):
LOC102701574, LOC102704167

Lipid metabolism > fatty acid biosynthesis > citrate shuttle > MPC pyruvate carrier complex > component MPC2 (3):
LOC102711283, LOC102721178, OB10G24460
